Organism: Chlamydomonas eustigma. Proteins placed by automatic annotation (unreviewed entries).

Other members. Genes: CEUSTIGMA_g5513.t1 (A0A250X4T3)

Pathway: 7,8-dihydroneopterin triphosphate biosynthesis (cofactor biosynthesis) in Chlamydomonas eustigma.
